Glyoxylate and dicarboxylate metabolism in Oceanicola litoreus DSM 29440
Subsystem of EMBL GEMs Oceanicola litoreus DSM 29440, a genome-scale metabolic model of Oceanicola litoreus DSM 29440. It holds 3 reactions and 5 genes.
The model file names no subsystems; reactions are grouped by the subsystem or pathway that their identifiers have in BiGG, VMH, KEGG or MetaCyc, so a group may be only a fragment of its pathway.

1. Glycolate oxidase (GLYCTO1), EC 1.1.3.15
   Glycolate + O2 → Glyoxylate + Hydrogen peroxide  (cytosol)
   Genes: WP_074256701.1 and WP_074256702.1 and WP_074257728.1

2. Glyoxylate oxidase (GLXO1)
   Glyoxylate + H2O + NAD+ → 2 H+ + NADH + Oxalate  (cytosol)
   Genes: WP_074256440.1

3. Glycine oxidase (GLYO1), EC 1.4.3.19, 1.4.3.3
   Glycine + H2O + O2 → Glyoxylate + Hydrogen peroxide + Ammonium  (cytosol)
   Genes: WP_074255242.1